ABC transporters - Trichlorobacter ammonificans
KEGG pathway tamm02010
Organism: Trichlorobacter ammonificans (Prokaryotes > Bacteria > Thermodesulfobacteriota > Trichlorobacter)
Genes are placed on KEGG's reference pathway by orthology. The organism may not use every step.
Class: Environmental Information Processing > Membrane transport

The ATP-binding cassette (ABC) transporters form one of the largest known protein families, and are widespread in bacteria, archaea, and eukaryotes. They couple ATP hydrolysis to active transport of a wide variety of substrates such as ions, sugars, lipids, sterols, peptides, proteins, and drugs. The structure of a prokaryotic ABC transporter usually consists of three components; typically two integral membrane proteins each having six transmembrane segments, two peripheral proteins that bind and hydrolyze ATP, and a periplasmic (or lipoprotein) substrate-binding protein. Many of the genes for the three components form operons as in fact observed in many bacterial and archaeal genomes. On the other hand, in a typical eukaryotic ABC transporter, the membrane spanning protein and the ATP-binding protein are fused, forming a multi-domain protein with the membrane-spanning domain (MSD) and the nucleotide-binding domain (NBD).

## Interactions and regulation (reference wiring, genes placed by orthology)
- Sulfate/Thiosulfate is linked to the complex of cysA + cysW + cysU (relation type not given).
- Orthophosphate is linked to the complex of pstB + GEAMG1_2659 [pstA] + GEAMG1_2658 [pstC] + sphX/GEAMG1_1813 [pstS] (relation type not given).
- Lipopolysaccharide is linked to the complex of GEAMG1_1245 [wzt]/GEAMG1_1526 [wzt] + GEAMG1_1244 [wzm]/GEAMG1_1527 [wzm] (relation type not given).
- Alkanesulfonate is linked to GEAMG1_2147 [ssuA] (relation type not given).
- Lipo-oligosaccharide is linked to GEAMG1_1511 [nodJ] (relation type not given).
- Molybdate is linked to the complex of modC + modB + modA (relation type not given).
- Lipoprotein is linked to the complex of lolD + GEAMG1_0705 [lolC_E_F] (relation type not given).
- Lipopolysaccharide is linked to the complex of lptB + GEAMG1_1154 [lptG] + GEAMG1_1153 [lptF] (relation type not given).
- L-Valine/L-Leucine/L-Isoleucine is linked to the complex of livF + livG + GEAMG1_1799 [livM] + GEAMG1_1800 [livH] + GEAMG1_1801 [livK]/GEAMG1_1802 [livK]/GEAMG1_2571 [livK] (relation type not given).
- D-Methionine is linked to the complex of metN + metI + GEAMG1_2140 [metQ] (relation type not given).
- Phospholipid is linked to the complex of mlaF/GEAMG1_0284 [mlaF] + mlaE/GEAMG1_1794 [mlaE]/GEAMG1_2424 [mlaE] + GEAMG1_2645 [mlaC] + GEAMG1_2643 [mlaD]/GEAMG1_0378 [mlaD]/GEAMG1_1809 [mlaD] (relation type not given).
- Zinc cation is linked to the complex of zurA + GEAMG1_1964 [znuB] + GEAMG1_1967 [znuA] (relation type not given).
- Cobalt ion is linked to the complex of GEAMG1_0135 [cbiQ]/GEAMG1_0147 [cbiQ] + cbiM/GEAMG1_0134 [cbiM] + ecfA/GEAMG1_0136 [cbiO] + cbiN (relation type not given).
- Nickel is linked to the complex of GEAMG1_0135 [cbiQ]/GEAMG1_0147 [cbiQ] + cbiM/GEAMG1_0134 [cbiM] + ecfA/GEAMG1_0136 [cbiO] (relation type not given).

## Genes
- sbp (GEAMG1_2164): sulfate/thiosulfate ABC transporter periplasmic binding protein Sbp [K23163]
- cysU (GEAMG1_2561): sulfate/thiosulfate ABC transporter inner membrane subunit CysU [K02046]
- cysW (GEAMG1_2562): sulfate/thiosulfate ABC transporter inner membrane subunit CysW [K02047]
- cysA (GEAMG1_2563): sulfate/thiosulfate ABC transporter ATP binding subunit [K02045; EC 7.3.2.3]
- GEAMG1_2147: Nitrate ABC transporter substrate-binding protein [K15553]
- modA (GEAMG1_0067): Molybdate ABC transporter, periplasmic binding protein [K02020]
- modB (GEAMG1_0068): Molybdate ABC transporter, permease protein [K02018]
- modC (GEAMG1_0069): Molybdate ABC transporter, ATP-binding protein [K02017; EC 7.3.2.5]
- GEAMG1_2645: Phospholipid transport system substrate-binding protein [K07323]
- GEAMG1_2643: Phospholipid/cholesterol/gamma-HCH transport system substrate-binding protein [K02067]
- GEAMG1_0378: Phospholipid/cholesterol/gamma-HCH transport system substrate-binding protein [K02067]
- GEAMG1_1809: Phospholipid/cholesterol/gamma-HCH transport system substrate-binding protein [K02067]
- mlaE (GEAMG1_2641): intermembrane phospholipid transport system, integral membrane subunit MlaE [K02066]
- GEAMG1_1794: conserved membrane protein of unknown function [K02066]
- GEAMG1_2424: putative ABC transporter permease protein RBE_1340 [K02066]
- mlaF (GEAMG1_2642): intermembrane phospholipid transport system, ATP binding subunit MlaF [K02065]
- GEAMG1_0284: Phospholipid/cholesterol/gamma-HCH transport system ATP-binding protein [K02065]
- sphX (GEAMG1_2657): Protein SphX [K02040]
- GEAMG1_1813: ABC transporter, periplasmic substrate-binding protein [K02040]
- GEAMG1_2658: Phosphate transport system permease protein [K02037]
- GEAMG1_2659: Phosphate transport system permease protein PstA [K02038]
- pstB (GEAMG1_2660): phosphate ABC transporter ATP binding subunit [K02036; EC 7.3.2.1]
- GEAMG1_1801: Branched-chain amino acid ABC transporter, amino acid-binding protein (TC 3.A.1.4.1) [K01999]
- GEAMG1_1802: Branched-chain amino acid ABC transporter, amino acid-binding protein (TC 3.A.1.4.1) [K01999]
- GEAMG1_2571: Extracellular ligand-binding receptor [K01999]
- GEAMG1_1800: Amino acid/amide ABC transporter membrane protein 1, HAAT family [K01997]
- GEAMG1_1799: Amino acid/amide ABC transporter membrane protein 2, HAAT family [K01998]
- livG (GEAMG1_1798): branched chain amino acid/phenylalanine ABC transporter ATP binding subunit LivG [K01995]
- livF (GEAMG1_1797): branched chain amino acid/phenylalanine ABC transporter ATP binding subunit LivF [K01996]
- GEAMG1_2140: Methionine ABC transporter substrate-binding protein [K02073]
- metI (GEAMG1_2142): L-methionine/D-methionine ABC transporter membrane subunit [K02072]
- metN (GEAMG1_2141): L-methionine/D-methionine ABC transporter ATP binding subunit [K02071]
- GEAMG1_1967: Periplasmic solute binding protein [K09815]
- GEAMG1_1964: ABC-3 protein [K09816]
- zurA (GEAMG1_1966): Zinc uptake system ATP-binding protein ZurA [K09817; EC 7.2.2.20]
- cbiN (GEAMG1_0146): Cobalt transport protein CbiN [K02009]
- GEAMG1_0134: Cobalamin (Vitamin B12) biosynthesis CbiM protein [K02007]
- cbiM (GEAMG1_0145): Cobalt transport protein CbiM 2 [K02007]
- GEAMG1_0135: Cobalt/nickel transport system permease protein [K02008]
- GEAMG1_0147: Cobalt transporter [K02008]
- GEAMG1_0136: ABC transporter ATP-binding protein [K02006]
- ecfA (GEAMG1_0148): Energy-coupling factor transporter ATP-binding protein EcfA [K02006]
- GEAMG1_1244: Transport permease protein [K09690]
- GEAMG1_1527: Transport permease protein [K09690]
- GEAMG1_1245: ABC transporter domain-containing protein [K09691; EC 7.5.2.14]
- GEAMG1_1526: ABC transporter related protein [K09691; EC 7.5.2.14]
- GEAMG1_1511: Transport permease protein [K09694]
- GEAMG1_0705: Lipoprotein releasing system, transmembrane protein, LolC/E family [K09808]
- lolD (GEAMG1_0706): lipoprotein release complex - ATP binding subunit [K09810; EC 7.6.2.-]
- GEAMG1_1153: Lipopolysaccharide export system permease protein LptF [K07091]
- GEAMG1_1154: Lipopolysaccharide export system permease protein [K11720]
- lptB (GEAMG1_0889): lipopolysaccharide transport system ATP binding protein [K06861; EC 7.5.2.5]
- GEAMG1_1203: Cell division protein FtsX [K09811]
- ftsE (GEAMG1_1202): cell division protein FtsE [K09812]
- msbA (GEAMG1_0676): Lipid A export ATP-binding/permease protein MsbA [K11085; EC 7.5.2.6]
- GEAMG1_0141: ATP-binding cassette, subfamily B [K18889]
- GEAMG1_2558: ABC transporter related [K18890]
- GEAMG1_0955: ABC transporter, ATP-binding/membrane protein [K12541]
- GEAMG1_1905: Transport ATP-binding protein CydC [K16012]
- GEAMG1_1904: Transport ATP-binding protein CydD [K16013]
